CDP-diacylglycerol biosynthesis in Exophiala aquamarina CBS 119918

Class: Phospholipid metabolism. Proteins placed by automatic annotation (unreviewed entries).

Sub-pathway: CDP-diacylglycerol from sn-glycerol 3-phosphate
Step 3 of 3: phosphatidate cytidylyltransferase (EC 2.7.7.41). Genes: A1O9_05243 (A0A072PBX0)
  a 1,2-diacyl-sn-glycero-3-phosphate + CTP + H(+) = a CDP-1,2-diacyl-sn-glycerol + diphosphate [RHEA:16229]

Not placed at a step:
Other members. Genes: A1O9_02357 (A0A072PYX4)
